Organism: Candidatus Entotheonella gemina. Proteins placed by automatic annotation (unreviewed entries).

Member: pyrroloquinoline-quinone synthase (EC 1.3.3.11). Genes: pqqC (ETSY2_14430, W4M9J6)
  6-(2-amino-2-carboxyethyl)-7,8-dioxo-1,2,3,4,7,8-hexahydroquinoline-2,4-dicarboxylate + 3 O2 = pyrroloquinoline quinone + 2 H2O2 + 2 H2O + H(+) [RHEA:10692]
Member: PqqA peptide cyclase (EC 1.21.98.4). Genes: pqqE (ETSY2_14420, W4MAE9)
  [PQQ precursor protein] + S-adenosyl-L-methionine = E-Y cross-linked-[PQQ precursor protein] + 5'-deoxyadenosine + L-methionine + H(+) [RHEA:56836]
Other members. Genes: pqqB (ETSY2_14435, W4M949), ETSY2_14440 (W4M9M9), pqqD (ETSY2_14425, W4MB62)

Pathway: pyrroloquinoline quinone biosynthesis (cofactor biosynthesis) in Candidatus Entotheonella gemina.
